# RNA processing > organelle machinery > RNA modification > A-to-I RNA editing

Organism: Sorghum bicolor
Source: MapMan bin assignment (PLAZA 5.0)

RNA processing > organelle machinery > RNA modification > A-to-I RNA editing > chloroplast-tRNA adenosine deaminase (1):
- LOC8078299 (tRNA(adenine(34)) deaminase, chloroplastic)

Identifier: 16.11.3.4
Parent bin: RNA processing > organelle machinery > RNA modification
Child terms with annotated genes: RNA processing > organelle machinery > RNA modification > A-to-I RNA editing > chloroplast-tRNA adenosine deaminase (1)
